Murein Recycling in Sanguibacter keddieii DSM 10542
Subsystem of EMBL GEMs Sanguibacter keddieii DSM 10542, a genome-scale metabolic model of Sanguibacter keddieii DSM 10542. It holds 10 reactions and 3 genes.
The model file names no subsystems; reactions are grouped by the subsystem or pathway that their identifiers have in BiGG, VMH, KEGG or MetaCyc, so a group may be only a fragment of its pathway.

1. Murein D,D-endopeptidase (murein5px4p) (periplasm) (MDDEP3pp)
   H2O + Two disacharide linked murein units, pentapeptide crosslinked tetrapeptide (A2pm->D-ala) (middle of chain) -> Two linked disacharide pentapeptide and tetrapeptide murein units (uncrosslinked, middle of chain)  (periplasm)
   Genes: WP_012868177.1

2. Murein D,D-endopeptidase (murein4px4px4p) (periplasm) (MDDEP4pp)
   H2O + Three disacharide linked murein units (tetrapeptide crosslinked tetrapeptide (A2pm->D-ala) & tetrapeptide corsslinked tetrapeptide (A2pm->D-ala)) (middle of chain) -> Three disacharide linked murein units (tetrapeptide crosslinked tetrapeptide (A2pm->D-ala), one uncrosslinked tetrapaptide) (middle of chain)  (periplasm)
   Genes: WP_012868177.1

3. Murein lytic transglycosylase (murein4px4p4p) (periplasm) (MLTGY4pp)
   Three disacharide linked murein units (tetrapeptide crosslinked tetrapeptide (A2pm->D-ala), one uncrosslinked tetrapaptide) (middle of chain) -> N-Acetyl-D-glucosamine(anhydrous)N-Acetylmuramyl-tetrapeptide + Two disacharide linked murein units, tetrapeptide corsslinked tetrapeptide (A2pm->D-ala) (middle of chain)  (periplasm)
   Genes: WP_012866587.1

4. N-Acetyl-D-glucosamine(anhydrous)N-Acetylmuramyl-tetrapeptide L,D-carboxypeptidase (periplasmic) (AGM4PCPpp)
   N-Acetyl-D-glucosamine(anhydrous)N-Acetylmuramyl-tetrapeptide + H2O -> D-Alanine + N-Acetyl-D-glucosamine(anhydrous)N-Acetylmuramyl-tripeptide  (periplasm)

5. N-Acetyl-D-glucosamine(anhydrous)N-Acetylmuramyl-tripeptide amidase (periplasm) (AGM3PApp)
   N-Acetyl-D-glucosamine(anhydrous)N-Acetylmuramyl-tripeptide + H2O -> L-alanine-D-glutamate-meso-2,6-diaminoheptanedioate + N-Acetyl-D-glucosamine(anhydrous)N-Acetylmuramic acid  (periplasm)

6. Murein D,D-endopeptidase (murein4px4p) (periplasm) (MDDEP1pp)
   H2O + Two disacharide linked murein units, tetrapeptide corsslinked tetrapeptide (A2pm->D-ala) (middle of chain) -> Two linked disacharide tetrapeptide murein units (uncrosslinked, middle of chain)  (periplasm)
   Genes: WP_012868177.1

7. Murein lytic transglycosylase (murein4p4p) (periplasm) (MLTGY1pp)
   Two linked disacharide tetrapeptide murein units (uncrosslinked, middle of chain) -> 2 N-Acetyl-D-glucosamine(anhydrous)N-Acetylmuramyl-tetrapeptide  (periplasm)
   Genes: WP_012866587.1

8. Murein L,D-endopeptidase (murein5px3p) (periplasm) (MLDEP2pp)
   H2O + Two disacharide linked murein units, pentapeptide corsslinked tripeptide (A2pm->A2pm) (middle of chain) -> Two linked disacharide pentapeptide and tripeptide murein units (uncrosslinked, middle of chain)  (periplasm)
   Genes: WP_012867321.1

9. Murein lytic transglycosylase (murein4p3p) (periplasm) (MLTGY2pp)
   Two linked disacharide tetrapeptide and tripeptide murein units (uncrosslinked, middle of chain) -> N-Acetyl-D-glucosamine(anhydrous)N-Acetylmuramyl-tripeptide + N-Acetyl-D-glucosamine(anhydrous)N-Acetylmuramyl-tetrapeptide  (periplasm)
   Genes: WP_012866587.1

10. Murein lytic transglycosylase (murein3p3p) (periplasm) (MLTGY3pp)
   Two linked disacharide tripeptide murein units (uncrosslinked, middle of chain) -> 2 N-Acetyl-D-glucosamine(anhydrous)N-Acetylmuramyl-tripeptide  (periplasm)
   Genes: WP_012866587.1